A KEGG organism pathway
Organism: Orbus wheelerorum (Prokaryotes > Bacteria > other Gammaproteobacteria > Orbus)
Genes are placed on KEGG's reference pathway by orthology. The organism may not use every step.

[Reactions]
- L-Glutamate => L-Glutamyl 5-phosphate. ATP + L-Glutamate <=> ADP + L-Glutamyl 5-phosphate (R00239, EC 2.7.2.11). Catalysed by glutamate 5-kinase: proB (RHO14_08585).
- L-Glutamyl 5-phosphate => L-Glutamate 5-semialdehyde. L-Glutamate 5-semialdehyde + Orthophosphate + NADP+ <=> L-Glutamyl 5-phosphate + NADPH + H+ (R03313, EC 1.2.1.41). Catalysed by glutamate-5-semialdehyde dehydrogenase: proA (RHO14_08580).

The pathway described above: Carbapenem biosynthesis - Orbus wheelerorum
KEGG pathway owh00332
Class: Metabolism > Biosynthesis of other secondary metabolites
